A KEGG organism pathway
Organism: Hyaena hyaena (striped hyena) (Eukaryotes > Animals > Mammals > Carnivora)
Derived from the reference map by orthology, which does not show that the pathway is active here.

## Interactions and regulation (reference wiring, genes placed by orthology)
  CUBN binds AMN.
  Cyanocobalamin/Methylcobalamin/Cobamide coenzyme binds the complex of CBLIF + CUBN.
  CBLIF binds Cyanocobalamin/Methylcobalamin/Cobamide coenzyme.
  CBLIF dissociates from Cyanocobalamin/Methylcobalamin/Cobamide coenzyme.
  Cyanocobalamin/Methylcobalamin/Cobamide coenzyme binds MMACHC.
  TCN2 binds Cyanocobalamin/Methylcobalamin/Cobamide coenzyme.
  Retinol binds RBP2.

## Genes
  LRAT (120221623): lecithin retinol acyltransferase [K00678; EC 2.3.1.135]
  BTD (120238470): biotinidase [K01435; EC 3.5.1.12]
  ABCC1 (120232715): ATP-binding cassette, subfamily C (CFTR/MRP), member 1 [K05665; EC 7.6.2.3]
  ABCD4 (120231949): ATP-binding cassette, subfamily D (ALD), member 4 [K05678; EC 7.6.2.8]
  APOA1 (120229945): apolipoprotein A-I [K08757]
  APOA4 (120230041): apolipoprotein A-IV [K08760]
  AWAT2 (120246057): acyl-CoA wax alcohol acyltransferase 2 isoform X1 [K11156; EC 2.3.1.75, 2.3.1.76]
  SCARB1 (120239051): scavenger receptor class B member 1 isoform X1 [K13885]
  PNLIP (120235165): pancreatic triacylglycerol lipase isoform X1 [K14073; EC 3.1.1.3]
  SLC5A6 (120235932): solute carrier family 5 (sodium-dependent multivitamin transporter), member 6 [K14386]
  APOB (120224223): apolipoprotein B-100 [K14462]
  FOLH1B (120246246): putative N-acetylated-alpha-linked acidic dipeptidase isoform X1 [K14592; EC 3.4.17.21]
  SLC19A1 (120248666): solute carrier family 19 (folate transporter), member 1 [K14609]
  SLC19A2 (120238261): solute carrier family 19 (thiamine transporter), member 2/3 [K14610]
  SLC19A3 (120249145): solute carrier family 19 (thiamine transporter), member 2/3 [K14610]
  120249151: solute carrier family 19 (thiamine transporter), member 2/3 [K14610]
  120238672: solute carrier family 23 (nucleobase transporter), member 1 [K14611]
  SLC23A1 (120245632): solute carrier family 23 (nucleobase transporter), member 1 [K14611]
  SLC46A1 (120245358): MFS transporter, PCFT/HCP family, solute carrier family 46 (folate transporter), member 1 [K14613]
  CBLIF (120240364): gastric intrinsic factor [K14615]
  CUBN (120240986): LOW QUALITY PROTEIN: cubilin [K14616]
  LMBRD1 (120240929): LMBR1 domain-containing protein 1 [K14617]
  MMACHC (120247062): cyanocobalamin reductase (cyanide-eliminating) / alkylcobalamin dealkylase [K14618; EC 1.16.1.6, 2.5.1.151]
  TCN2 (120227897): transcobalamin-2 [K14619]
  SLC52A3 (120235435): riboflavin transporter 2 [K14620]
  PLB1 (120235903): LOW QUALITY PROTEIN: phospholipase B1, membrane-associated [K14621; EC 3.1.1.4, 3.1.1.5]
  RBP2 (120220976): retinol binding protein 2 [K14622]
  AMN (120244584): protein amnionless [K18259]

This pathway is Vitamin digestion and absorption - Hyaena hyaena (striped hyena).
KEGG pathway hhv04977
Class: Organismal Systems > Digestive system
